Peroxisomal fatty acid beta-oxidation in Botrytis fragariae

Class: Lipid metabolism. Proteins placed by automatic annotation (unreviewed entries).

Member: acyl-CoA oxidase (EC 1.3.3.6). Genes: Bfra_003438ia (A0A8H6AWW7)
  a 2,3-saturated acyl-CoA + O2 = a (2E)-enoyl-CoA + H2O2 [RHEA:38959]
